Pathway: RNA degradation - Spirosoma aureum
KEGG pathway spib03018
Organism: Spirosoma aureum (Prokaryotes > Bacteria > Bacteroidota > Spirosoma)
Projected from a reference pathway through KEGG orthologs, so not all of it need apply to this organism.
Class: Genetic Information Processing > Folding, sorting and degradation

The correct processing, quality control and turnover of cellular RNA molecules are critical to many aspects in the expression of genetic information. In eukaryotes, two major pathways of mRNA decay exist and both pathways are initiated by poly(A) shortening of the mRNA. In the 5' to 3' pathway, this is followed by decapping which then permits the 5' to 3' exonucleolytic degradation of transcripts. In the 3' to 5' pathway, the exosome, a large multisubunit complex, plays a key role. The exosome exists in archaeal cells, too. In bacteria, endoribonuclease E, a key enzyme involved in RNA decay and processing, organizes a protein complex called degradosome. RNase E or R interacts with the phosphate-dependent exoribonuclease polynucleotide phosphorylase, DEAD-box helicases, and additional factors in the RNA-degrading complex.

Genes
- eno (G8759_26900): phosphopyruvate hydratase [K01689; EC 4.2.1.11]
- pnp (G8759_19070): polyribonucleotide nucleotidyltransferase [K00962; EC 2.7.7.8]
- G8759_35515: DEAD/DEAH box helicase [K11927; EC 5.6.2.7]
- G8759_13510: DEAD/DEAH box helicase [K11927; EC 5.6.2.7]
- G8759_18160: DEAD/DEAH box helicase [K11927; EC 5.6.2.7]
- G8759_18170: DEAD/DEAH box helicase [K11927; EC 5.6.2.7]
- G8759_25395: DEAD/DEAH box helicase [K11927; EC 5.6.2.7]
- rnr (G8759_03525): ribonuclease R [K12573; EC 3.1.13.1]
- G8759_10520: DEAD/DEAH box helicase [K05592; EC 5.6.2.7]
- recQ (G8759_00920): DNA helicase RecQ [K03654; EC 5.6.2.4]
- G8759_01520: RecQ family ATP-dependent DNA helicase [K03654; EC 5.6.2.4]
- recQ (G8759_11165): DNA helicase RecQ [K03654; EC 5.6.2.4]
- G8759_16320: transcription termination factor Rho [K03628]
- rny (G8759_11640): ribonuclease Y [K18682; EC 3.1.-.-]
- pfkA (G8759_28970): 6-phosphofructokinase [K00850; EC 2.7.1.11]
- dnaK (G8759_19335): molecular chaperone DnaK [K04043]
- groL (G8759_23290): chaperonin GroEL [K04077; EC 5.6.1.7]
- ppk1 (G8759_06910): polyphosphate kinase 1 [K00937; EC 2.7.4.1]
- ppk1 (G8759_15740): polyphosphate kinase 1 [K00937; EC 2.7.4.1]
- G8759_17700: HD domain-containing protein [K00970; EC 2.7.7.19]
